IMP biosynthesis via de novo pathway in Ureibacillus manganicus DSM 26584

Class: Purine metabolism. Proteins placed by automatic annotation (unreviewed entries).

Sub-pathway: IMP from 5-formamido-1-(5-phospho-D-ribosyl)imidazole-4-carboxamide
Step 1 of 1: IMP cyclohydrolase (EC 3.5.4.10); phosphoribosylaminoimidazolecarboxamide formyltransferase (EC 2.1.2.3). Genes: purH (CD29_07195, A0A0A3I8N5)
  IMP + H2O = 5-formamido-1-(5-phospho-D-ribosyl)imidazole-4-carboxamide [RHEA:18445]
  (6R)-10-formyltetrahydrofolate + 5-amino-1-(5-phospho-beta-D-ribosyl)imidazole-4-carboxamide = 5-formamido-1-(5-phospho-D-ribosyl)imidazole-4-carboxamide + (6S)-5,6,7,8-tetrahydrofolate [RHEA:22192]

Sub-pathway: N(1)-(5-phospho-D-ribosyl)glycinamide from 5-phospho-alpha-D-ribose 1-diphosphate
Step 1 of 2: amidophosphoribosyltransferase (EC 2.4.2.14). Genes: purF (CD29_07180, A0A0A3I912)
  5-phospho-beta-D-ribosylamine + L-glutamate + diphosphate = 5-phospho-alpha-D-ribose 1-diphosphate + L-glutamine + H2O [RHEA:14905]
Step 2 of 2: phosphoribosylamine--glycine ligase (EC 6.3.4.13). Genes: purD (CD29_07200, A0A0A3I325)
  5-phospho-beta-D-ribosylamine + glycine + ATP = N(1)-(5-phospho-beta-D-ribosyl)glycinamide + ADP + phosphate + H(+) [RHEA:17453]

Sub-pathway: N(2)-formyl-N(1)-(5-phospho-D-ribosyl)glycinamide from N(1)-(5-phospho-D-ribosyl)glycinamide (10-formyl THF route)
Step 1 of 1: phosphoribosylglycinamide formyltransferase 1 (EC 2.1.2.2). Genes: purN (CD29_07190, A0A0A3IWC9)
  N(1)-(5-phospho-beta-D-ribosyl)glycinamide + (6R)-10-formyltetrahydrofolate = N(2)-formyl-N(1)-(5-phospho-beta-D-ribosyl)glycinamide + (6S)-5,6,7,8-tetrahydrofolate + H(+) [RHEA:15053]

Sub-pathway: 5-amino-1-(5-phospho-D-ribosyl)imidazole from N(2)-formyl-N(1)-(5-phospho-D-ribosyl)glycinamide
Step 1 of 2: phosphoribosylformylglycinamidine synthase (EC 6.3.5.3). Genes: purL (CD29_07175, A0A0A3I6H2), purS (CD29_07165, A0A0A3I8M9)
  N(2)-formyl-N(1)-(5-phospho-beta-D-ribosyl)glycinamide + L-glutamine + ATP + H2O = 2-formamido-N(1)-(5-O-phospho-beta-D-ribosyl)acetamidine + L-glutamate + ADP + phosphate + H(+) [RHEA:17129]
Step 1 of 2: phosphoribosylformylglycinamidine synthase (EC 6.3.5.3); glutaminase (EC 3.5.1.2). Genes: purQ (CD29_07170, A0A0A3I318)
  N(2)-formyl-N(1)-(5-phospho-beta-D-ribosyl)glycinamide + L-glutamine + ATP + H2O = 2-formamido-N(1)-(5-O-phospho-beta-D-ribosyl)acetamidine + L-glutamate + ADP + phosphate + H(+) [RHEA:17129]
  L-glutamine + H2O = L-glutamate + NH4(+) [RHEA:15889]
Step 2 of 2: phosphoribosylformylglycinamidine cyclo-ligase (EC 6.3.3.1). Genes: purM (CD29_07185, A0A0A3I2S6)
  2-formamido-N(1)-(5-O-phospho-beta-D-ribosyl)acetamidine + ATP = 5-amino-1-(5-phospho-beta-D-ribosyl)imidazole + ADP + phosphate + H(+) [RHEA:23032]

Sub-pathway: 5-amino-1-(5-phospho-D-ribosyl)imidazole-4-carboxylate from 5-amino-1-(5-phospho-D-ribosyl)imidazole (N5-CAIR route)
Step 1 of 2: 5-(carboxyamino)imidazole ribonucleotide synthase (EC 6.3.4.18). Genes: purK (CD29_07150, A0A0A3I6G7)
  5-amino-1-(5-phospho-beta-D-ribosyl)imidazole + hydrogencarbonate + ATP = 5-carboxyamino-1-(5-phospho-D-ribosyl)imidazole + ADP + phosphate + 2 H(+) [RHEA:19317]
Step 2 of 2: 5-(carboxyamino)imidazole ribonucleotide mutase (EC 5.4.99.18). Genes: purE (CD29_07145, A0A0A3I311)
  5-carboxyamino-1-(5-phospho-D-ribosyl)imidazole + H(+) = 5-amino-1-(5-phospho-D-ribosyl)imidazole-4-carboxylate [RHEA:13193]

Sub-pathway: 5-amino-1-(5-phospho-D-ribosyl)imidazole-4-carboxamide from 5-amino-1-(5-phospho-D-ribosyl)imidazole-4-carboxylate
Step 1 of 2: phosphoribosylaminoimidazolesuccinocarboxamide synthase (EC 6.3.2.6). Genes: purC (CD29_07535, A0A0A3I2Z4), purC (CD29_07160, A0A0A3IWC4)
  5-amino-1-(5-phospho-D-ribosyl)imidazole-4-carboxylate + L-aspartate + ATP = (2S)-2-[5-amino-1-(5-phospho-beta-D-ribosyl)imidazole-4-carboxamido]succinate + ADP + phosphate + 2 H(+) [RHEA:22628]
Step 2 of 2: adenylosuccinate lyase (EC 4.3.2.2). Genes: CD29_07155 (A0A0A3I2S0)
  (2S)-2-[5-amino-1-(5-phospho-beta-D-ribosyl)imidazole-4-carboxamido]succinate = 5-amino-1-(5-phospho-beta-D-ribosyl)imidazole-4-carboxamide + fumarate [RHEA:23920]
  N(6)-(1,2-dicarboxyethyl)-AMP = fumarate + AMP [RHEA:16853]

Not placed at a step:
Other members. Genes: CD29_06215 (A0A0A3I3L5)
